Organism: Musa acuminata
Source: MapMan bin assignment (PLAZA 5.0)

Genes assigned to this bin (2):
- Ma01_g15630
- Ma11_g11600

MapMan bin: Protein translocation > chloroplast > outer envelope TOC translocation system > receptor GTPase (Toc33/Toc34)
Identifier: 23.1.2.3
Parent bin: Protein translocation > chloroplast > outer envelope TOC translocation system
